GDP-alpha-D-mannose biosynthesis in Lactococcus lactis subsp. lactis Il1403

Class: Nucleotide-sugar biosynthesis. Proteins placed by automatic annotation (unreviewed entries).

Other members. Genes: yfgH (L165449, Q9CHZ8)
